EMBL GEMs Acidibacillus ferrooxidans SLC66: TCA cycle
Organism: Acidibacillus ferrooxidans SLC66
3 reactions and 5 genes.
The model file names no subsystems; reactions are grouped by the subsystem or pathway that their identifiers have in BiGG, VMH, KEGG or MetaCyc, so a group may be only a fragment of its pathway.

1. 2-oxoglutarate synthase (rev) (OOR3r), EC 1.2.7.3
   2-Oxoglutarate + CoA + H+ + Oxidized ferredoxin => CO2 + Succinyl-CoA + Reduced ferredoxin  (cytosol)
   Genes: WP_067560499.1 and WP_067560500.1

2. Pyruvate carboxylase (PC), EC 6.4.1.1
   ATP + Bicarbonate + Pyruvate => ADP + H+ + Oxaloacetate + Phosphate  (cytosol)
   Genes: WP_067561120.1

3. Pyruvate dehydrogenase (dihydrolipoamide dehydrogenase) reversible (PDHcr), EC 1.8.1.4
   NAD+ + Dihydrolipoamide => H+ + NADH + Lipoamide  (cytosol)
   Genes: WP_067563821.1 or WP_082806550.1

Genes: WP_067560499.1, WP_067560500.1, WP_067561120.1, WP_067563821.1, WP_082806550.1